Organism: Pustulibacterium marinum. Proteins placed by automatic annotation (unreviewed entries).

Sub-pathway: (S)-tetrahydrodipicolinate from L-aspartate
Step 1 of 4: aspartate kinase (EC 2.7.2.4). Genes: SAMN05216480_11367 (A0A1I7I757)
  L-aspartate + ATP = 4-phospho-L-aspartate + ADP [RHEA:23776]
Step 1 of 4: aspartate kinase (EC 2.7.2.4); homoserine dehydrogenase (EC 1.1.1.3). Genes: SAMN05216480_105133 (A0A1I7GPA4)
  L-aspartate + ATP = 4-phospho-L-aspartate + ADP [RHEA:23776]
  L-homoserine + NAD(+) = L-aspartate 4-semialdehyde + NADH + H(+) [RHEA:15757]
  L-homoserine + NADP(+) = L-aspartate 4-semialdehyde + NADPH + H(+) [RHEA:15761]
Step 1 of 4: aspartate kinase (EC 2.7.2.4); homoserine dehydrogenase (EC 1.1.1.3). Genes: SAMN05216480_10371 (A0A1I7G1T7)
  L-aspartate + ATP = 4-phospho-L-aspartate + ADP [RHEA:23776]
  L-homoserine + NADP(+) = L-aspartate 4-semialdehyde + NADPH + H(+) [RHEA:15761]
  L-homoserine + NAD(+) = L-aspartate 4-semialdehyde + NADH + H(+) [RHEA:15757]
Step 2 of 4: aspartate-semialdehyde dehydrogenase (EC 1.2.1.11). Genes: asd (SAMN05216480_101241, A0A1I7EUP9)
  L-aspartate 4-semialdehyde + phosphate + NADP(+) = 4-phospho-L-aspartate + NADPH + H(+) [RHEA:24284]
Step 3 of 4: 4-hydroxy-tetrahydrodipicolinate synthase (EC 4.3.3.7). Genes: dapA (SAMN05216480_11732, A0A1I7IKF3)
  L-aspartate 4-semialdehyde + pyruvate = (2S,4S)-4-hydroxy-2,3,4,5-tetrahydrodipicolinate + H2O + H(+) [RHEA:34171]
Step 4 of 4: 4-hydroxy-tetrahydrodipicolinate reductase (EC 1.17.1.8). Genes: dapB (SAMN05216480_10799, A0A1I7H5U7)
  (S)-2,3,4,5-tetrahydrodipicolinate + NADP(+) + H2O = (2S,4S)-4-hydroxy-2,3,4,5-tetrahydrodipicolinate + NADPH + H(+) [RHEA:35331]
  (S)-2,3,4,5-tetrahydrodipicolinate + NAD(+) + H2O = (2S,4S)-4-hydroxy-2,3,4,5-tetrahydrodipicolinate + NADH + H(+) [RHEA:35323]

Sub-pathway: DL-2,6-diaminopimelate from LL-2,6-diaminopimelate
Step 1 of 1: diaminopimelate epimerase (EC 5.1.1.7). Genes: dapF (SAMN05216480_10265, A0A1I7FNN3)
  (2S,6S)-2,6-diaminopimelate = meso-2,6-diaminopimelate [RHEA:15393]

Sub-pathway: L-lysine from DL-2,6-diaminopimelate
Step 1 of 1: diaminopimelate decarboxylase (EC 4.1.1.20). Genes: lysA (SAMN05216480_102107, A0A1I7FPR7)
  meso-2,6-diaminopimelate + H(+) = L-lysine + CO2 [RHEA:15101]

Pathway: L-lysine biosynthesis via DAP pathway (amino-acid biosynthesis) in Pustulibacterium marinum.
